# Amino acid metabolism > degradation > gamma-aminobutyrate (GABA) > succinate formation

Organism: Sequoiadendron giganteum
Source: MapMan bin assignment (PLAZA 5.0)

Amino acid metabolism > degradation > gamma-aminobutyrate (GABA) > succinate formation > NADP-dependent succinic semialdehyde dehydrogenase (1):
SEGI_39471

Identifier: 4.2.2.2
Parent bin: Amino acid metabolism > degradation > gamma-aminobutyrate (GABA)
Child terms with annotated genes: Amino acid metabolism > degradation > gamma-aminobutyrate (GABA) > succinate formation > NADP-dependent succinic semialdehyde dehydrogenase (1)
